AGORA2 Coprococcus comes ERR1022427: Pyrimidine catabolism
Organism: Coprococcus comes ERR1022427
6 reactions and 8 genes.

- Cytidine + H2O + H+ => Ammonium + Uridine in the cytosol. Cytidine Deaminase (EC 3.5.4.5), encoded by ERR1022427.contigs.RAST.CDS.1009. Rhea 16072; KEGG R01878; MetaNetX MNXR97039.
- phosphate + Uridine <=> alpha-D-Ribose 1-phosphate + uracil in the cytosol. Pyrimidine-Nucleoside Phosphorylase (Uracil) (EC 2.4.2.2, 2.4.2.3), encoded by ERR1022427.contigs.RAST.CDS.1007 or ERR1022427.contigs.RAST.CDS.763. Rhea 24391; KEGG R01876; MetaNetX MNXR103377.
- dCMP + H2O + H+ <=> dUMP + Ammonium in the cytosol. DCMP Deaminase (EC 3.5.4.12), encoded by ERR1022427.contigs.RAST.CDS.550. Rhea 22927; KEGG R01663; MetaNetX MNXR97185.
- Deoxycytidine + H2O + H+ => Deoxyuridine + Ammonium in the cytosol. Deoxycytidine Deaminase (EC 3.5.4.5), encoded by ERR1022427.contigs.RAST.CDS.1009. Rhea 13436; KEGG R02485; MetaNetX MNXR97207.
- dUTP + H2O => dUMP + H+ + Diphosphate in the cytosol. DUTP Diphosphatase (EC 3.6.1.-, 3.6.1.23, 3.6.1.9), encoded by ERR1022427.contigs.RAST.CDS.438 or ERR1022427.contigs.RAST.CDS.676 or ERR1022427.contigs.RAST.CDS.3016. Rhea 10251; KEGG R02100; MetaNetX MNXR97822.
- H2O + P1,P4-Bis(5-uridyl) tetraphosphate; UppppU <=> 2 H+ + UMP + UTP in the cytosol. P1,P4-Bis(5-nucleosyl)-tetraphosphate nucleotidohydrolase (EC 3.6.1.17), encoded by ERR1022427.contigs.RAST.CDS.586. MetaNetX MNXR73713.

Genes: ERR1022427.contigs.RAST.CDS.1009, ERR1022427.contigs.RAST.CDS.550, ERR1022427.contigs.RAST.CDS.438, ERR1022427.contigs.RAST.CDS.676, ERR1022427.contigs.RAST.CDS.3016, ERR1022427.contigs.RAST.CDS.1007, ERR1022427.contigs.RAST.CDS.763, ERR1022427.contigs.RAST.CDS.586